Peptidoglycan biosynthesis in Gloeocapsopsis dulcis
Subsystem of G._dulcis_model (Drrachelmoore/Gloeocapsopsis_dulcis-GEM), a genome-scale metabolic model of Gloeocapsopsis dulcis. It holds 8 reactions.
The model file names no subsystems; reactions are grouped by the subsystem or pathway that their identifiers have in BiGG, VMH, KEGG or MetaCyc, so a group may be only a fragment of its pathway.

- H2O + Bactoprenyl diphosphate → Phosphate + 2 H+ + Undecaprenylphosphate in the cytosol. Undecaprenyl-diphosphate phosphohydrolase (EC 3.6.1.27), no gene assigned.
- Undecaprenylphosphate + UDPMurAc(oyl-L-Ala-D-gamma-Glu-L-Lys-D-Ala-D-Ala) ⇌ UMP + MurAc(oyl-L-Ala-D-gamma-Glu-L-Lys-D-Ala-D-Ala)-diphospho- undecaprenol in the cytosol. UDPMurAc(oyl-L-Ala-D-gamma-Glu-L-Lys-D-Ala-D-Ala):undecaprenyl-phosphate phospho-N-acetylmuramoyl-pentapeptide-transferase (EC 2.7.8.13), no gene assigned.
- Undecaprenylphosphate + UDP-N-acetylmuramoyl-L-alanyl-D-glutamyl-6-carboxy-L-lysyl-D-alanyl- D-alanine ⇌ UMP + Undecaprenyl-diphospho-N-acetylmuramoyl-L-alanyl-D-glutamyl-meso-2-6-diaminopimeloyl-D-alanyl-D-alanine in the cytosol. UDP-N-acetylmuramoyl-L-alanyl-gamma-D-glutamyl-meso-2,6-diaminopimeloyl-D-alanyl-D-alanine:undecaprenyl-phosphate phospho-N-acetylmuramoyl-pentapeptide-transferase (EC 2.7.8.13), no gene assigned.
- UDP-N-acetylglucosamine + Undecaprenyl-diphospho-N-acetylmuramoyl-L-alanyl-D-glutamyl-meso-2-6-diaminopimeloyl-D-alanyl-D-alanine ⇌ UDP + Undecaprenyl-diphospho-N-acetylmuramoyl--N-acetylglucosamine-L-ala-D-glu-meso-2-6-diaminopimeloyl-D-ala-D-ala in the cytosol. UDP-N-acetyl-D-glucosamine:undecaprenyl-diphospho-N-acetylmuramoyl-L-alanyl-gamma-D-glutamyl-meso-2,6-diaminopimeloyl-D-alanyl-D-alanine 4-beta-N-acetylglucosaminlytransferase (EC 2.4.1.227), no gene assigned.
- ATP + NH3 + Undecaprenyl-diphospho-N-acetylmuramoyl--N-acetylglucosamine-L-ala-D-glu-meso-2-6-diaminopimeloyl-D-ala-D-ala → ADP + Phosphate + H+ + Undecaprenyl-diphospho-N-acetylmuramoyl-(N-acetylglucosamine)-L-alanyl-D-glutaminyl-meso-2,6-diaminopimeloyl-D-alanyl-D-alanine in the cytosol. Undecaprenyl-diphospho-N-acetylmuramoyl-(N-acetylglucosamine)- (EC 6.3.1.2), no gene assigned.
- UDP-N-acetylglucosamine + MurAc(oyl-L-Ala-D-gamma-Glu-L-Lys-D-Ala-D-Ala)-diphospho- undecaprenol ⇌ UDP + Undecaprenyl-diphospho-N-acetylmuramoyl-(N-acetylglucosamine)-L-alanyl-gamma-D-glutamyl-L-lysyl-D-alanyl-D-alanine in the cytosol. UDP-N-acetyl-D-glucosamine:N-acetyl-alpha-D-muramyl(oyl-L-Ala-gamma-D-Glu-L-Lys-D-Ala-D-Ala)-diphosphoundecaprenol 4-beta-N-acetylglucosaminlytransferase (EC 2.4.1.227), no gene assigned.
- ATP + NH3 + Undecaprenyl-diphospho-N-acetylmuramoyl-(N-acetylglucosamine)-L-alanyl-gamma-D-glutamyl-L-lysyl-D-alanyl-D-alanine → ADP + Phosphate + H+ + Undecaprenyl-diphospho-N-acetylmuramoyl-(N-acetylglucosamine)-L-alanyl-D-isoglutaminyl-L-lysyl-D-alanyl-D-alanine in the cytosol. Undecaprenyl-diphospho-N-acetylmuramoyl-(N-acetylglucosamine)-L-alanyl-gamma-D-glutamyl-L-lysyl-D-alanyl-D-alanine:ammonia ligase (ADP-forming) (EC 6.3.5.-), no gene assigned.
- ATP + Ala-Ala + UDP-N-acetylmuramoyl-L-alanyl-gamma-D-glutamyl-L-lysine → ADP + Phosphate + H+ + UDPMurAc(oyl-L-Ala-D-gamma-Glu-L-Lys-D-Ala-D-Ala) in the cytosol. UDP-N-acetylmuramoyl-L-alanyl-D-glutamyl-L-lysine:alanyl-D-alanine (EC 6.3.2.10), no gene assigned.